One subsystem of EMBL GEMs Thalassobaculum salexigens DSM 19539, a genome-scale metabolic model of Thalassobaculum salexigens DSM 19539: 20 reactions and 28 genes.
The model file names no subsystems; reactions are grouped by the subsystem or pathway that their identifiers have in BiGG, VMH, KEGG or MetaCyc, so a group may be only a fragment of its pathway.

- D-Glycerate 2-phosphate <=> H2O + Phosphoenolpyruvate in the cytosol. Enolase (EC 4.2.1.11), encoded by WP_028792590.1 or WP_028794856.1.
- ADP + H+ + Phosphoenolpyruvate => ATP + Pyruvate in the cytosol. Pyruvate kinase (EC 2.7.1.40), encoded by WP_028792614.1 or WP_028793640.1.
- NAD+ + Dihydrolipolprotein => H+ + NADH + Lipoylprotein in the cytosol. Glycine-cleavage complex (EC 1.8.1.4), encoded by WP_028795551.1 or WP_084619103.1.
- ATP + D-Glucose => ADP + D-Glucose 6-phosphate + H+ in the cytosol. Hexokinase (D-glucose:ATP) (EC 2.7.1.2), encoded by WP_028793658.1 or WP_051243632.1.
- D-Glucose 6-phosphate <=> D-Fructose 6-phosphate in the cytosol. Glucose-6-phosphate isomerase (EC 5.3.1.9), encoded by WP_028796253.1.
- ATP + D-Fructose 6-phosphate => ADP + D-Fructose 1,6-bisphosphate + H+ in the cytosol. Phosphofructokinase (EC 2.7.1.11), encoded by WP_028793783.1.
- D-Fructose 1,6-bisphosphate <=> Dihydroxyacetone phosphate + Glyceraldehyde 3-phosphate in the cytosol. Fructose-bisphosphate aldolase (EC 4.1.2.13), encoded by WP_028793951.1 or WP_038015181.1.
- Dihydroxyacetone phosphate <=> Glyceraldehyde 3-phosphate in the cytosol. Triose-phosphate isomerase (EC 5.3.1.1), encoded by WP_028794864.1 or WP_028796062.1.
- Glyceraldehyde 3-phosphate + NAD+ + Phosphate <=> 3-Phospho-D-glyceroyl phosphate + H+ + NADH in the cytosol. Glyceraldehyde-3-phosphate dehydrogenase (EC 1.2.1.59), encoded by WP_028793952.1.
- 3-Phospho-D-glyceroyl phosphate + H+ + NADPH => Glyceraldehyde 3-phosphate + NADP+ + Phosphate in the cytosol. Glyceraldehyde-3-phosphate dehydrogenase (NAD(P)+) (phosphorylating) (EC 1.2.1.59), encoded by WP_028793952.1.
- 3-Phospho-D-glycerate + ATP <=> 3-Phospho-D-glyceroyl phosphate + ADP in the cytosol. Phosphoglycerate kinase (EC 2.7.2.3), encoded by WP_028796062.1.
- D-Fructose 1,6-bisphosphate + H2O => D-Fructose 6-phosphate + Phosphate in the cytosol. Fructose-bisphosphatase (EC 3.1.3.11), encoded by WP_028794836.1 or WP_038014947.1.
- GTP + Oxaloacetate => CO2 + GDP + Phosphoenolpyruvate in the cytosol. PEPCK re (EC 4.1.1.32), encoded by WP_028796063.1.
- D-Glycerate 2-phosphate <=> 3-Phospho-D-glycerate in the cytosol. Phosphoglycerate mutase (EC 5.4.2.12), encoded by WP_028793016.1 or WP_028794443.1 or WP_028795699.1 or WP_028796119.1.
- Glycogen => Branching glycogen in the cytosol. 1,4-alpha-glucan branching enzyme (glycogen -> bglycogen) (EC 2.4.1.18), encoded by WP_038015133.1.
- Branching glycogen + Phosphate => D-Glucose 1-phosphate in the cytosol. Glycogen phosphorylase (EC 2.4.1.1), encoded by WP_084618963.1.
- ATP + D-Glucose 1-phosphate + H+ => ADPglucose + Diphosphate in the cytosol. Glucose-1-phosphate adenylyltransferase (EC 2.7.7.27), encoded by WP_028792980.1.
- ADPglucose => ADP + Glycogen + H+ in the cytosol. Glycogen synthase (ADPGlc) (EC 2.4.1.21), encoded by WP_038013383.1 or WP_084619040.1.
- Glycogen + Phosphate => D-Glucose 1-phosphate in the cytosol. Glycogen phosphorylase, encoded by WP_038015133.1 or WP_084618963.1.
- Branching glycogen => Glycogen in the cytosol. Glycogen debranching enzyme (bglycogen -> glycogen) (EC 2.4.1.18), encoded by WP_028795129.1.

Subsystem: Glycolysis / Gluconeogenesis